Cysteine biosynthesis in Thioflavicoccus mobilis 8321

Genome GCF_000327045.1 (Gammaproteobacteria); 5 of 8 orthologous groups present.

- MET3, Sulfate adenylyltransferase small subunit (COG2046; EC 2.7.7.4): THIMO_RS09320 (WP_015280854.1, 395 aa)
  sulfate + ATP + H(+) = adenosine 5'-phosphosulfate + diphosphate
- CysC, Adenylylsulfate kinase (COG0529; EC 2.7.1.25): THIMO_RS05760 (WP_015280147.1, 210 aa)
  adenosine 5'-phosphosulfate + ATP = 3'-phosphoadenylyl sulfate + ADP + H(+)
- CysH, Phosphoadenylyl sulfate (PAPS) reductase (COG0175; EC 1.8.4.8): THIMO_RS12945 (WP_015281555.1, 527 aa)
  [thioredoxin]-disulfide + sulfite + adenosine 3',5'-bisphosphate + 2 H(+) = [thioredoxin]-dithiol + 3'-phosphoadenylyl sulfate
- CysE, Serine acetyltransferase (COG1045; EC 2.3.1.30): THIMO_RS00150 (WP_015279062.1, 193 aa), THIMO_RS05070 (WP_015280015.1, 270 aa)
  L-serine + acetyl-CoA = O-acetyl-L-serine + CoA
- CysK, Cysteine synthase (COG0031; EC 2.5.1.47): THIMO_RS04395 (WP_015279898.1, 325 aa), THIMO_RS07710 (WP_015280534.1, 296 aa), THIMO_RS19430 (WP_157633892.1, 310 aa)
  O-acetyl-L-serine + hydrogen sulfide = L-cysteine + acetate
Not found in this genome: CysN (COG2895), CysJ (COG0369), CysI (COG0155)
